Organism: Xylanibacillus composti. Proteins placed by automatic annotation (unreviewed entries).

Member: tRNA-guanosine(34) preQ1 transglycosylase (EC 2.4.2.29). Genes: tgt (XYCOK13_29630, A0A8J4H3E9)
  7-aminomethyl-7-carbaguanine + guanosine(34) in tRNA = 7-aminomethyl-7-carbaguanosine(34) in tRNA + guanine [RHEA:24104]
Member: S-adenosylmethionine:tRNA ribosyltransferase-isomerase (EC 2.4.99.17). Genes: queA (XYCOK13_29640, A0A8J4M2R4)
  7-aminomethyl-7-carbaguanosine(34) in tRNA + S-adenosyl-L-methionine = epoxyqueuosine(34) in tRNA + adenine + L-methionine + 2 H(+) [RHEA:32155]

Pathway: tRNA-queuosine biosynthesis (trna modification) in Xylanibacillus composti.
